Quorum sensing - Nocardia iowensis
KEGG pathway nie02024
Organism: Nocardia iowensis (Prokaryotes > Bacteria > Actinomycetota > Nocardia)
Projected from a reference pathway through KEGG orthologs, so not all of it need apply to this organism.
Class: Cellular Processes > Cellular community - prokaryotes

## Genes
  cqsA (KV110_34385): quorum-sensing autoinducer CAI-1 synthase [K10915; EC 2.3.-.-]
  KV110_12310: anthranilate synthase component I [K01657; EC 4.1.3.27]
  KV110_23600: glycosyltransferase [K18101; EC 2.4.1.-]
  KV110_23235: peptidoglycan DD-metalloendopeptidase family protein [K08642; EC 3.4.24.-]
  KV110_35945: peptidoglycan DD-metalloendopeptidase family protein [K08642; EC 3.4.24.-]
  KV110_03845: 3-deoxy-7-phosphoheptulonate synthase [K01626; EC 2.5.1.54]
  KV110_11550: 3-deoxy-7-phosphoheptulonate synthase class II [K01626; EC 2.5.1.54]
  KV110_08545: PhzF family phenazine biosynthesis protein [K06998; EC 5.3.3.17]
  KV110_33255: PhzF family phenazine biosynthesis protein [K06998; EC 5.3.3.17]
  KV110_30310: response regulator [K07667]
  KV110_01255: ABC transporter substrate-binding protein [K01999]
  KV110_12385: branched-chain amino acid ABC transporter substrate-binding protein [K01999]
  KV110_08270: branched-chain amino acid ABC transporter permease [K01997]
  KV110_12390: branched-chain amino acid ABC transporter permease [K01997]
  KV110_08275: branched-chain amino acid ABC transporter permease [K01998]
  KV110_12395: branched-chain amino acid ABC transporter permease [K01998]
  KV110_08265: ABC transporter ATP-binding protein [K01995]
  KV110_12400: ABC transporter ATP-binding protein [K01995]
  KV110_08260: ABC transporter ATP-binding protein [K01996]
  KV110_12405: ABC transporter ATP-binding protein [K01996]
  KV110_16495: N-acyl homoserine lactonase family protein [K13075; EC 3.1.1.81]
  KV110_40815: MBL fold metallo-hydrolase [K13075; EC 3.1.1.81]
  KV110_03225: acyl-CoA synthetase [K01897; EC 6.2.1.3]
  KV110_16705: AMP-binding protein [K01897; EC 6.2.1.3]
  KV110_18610: AMP-binding protein [K01897; EC 6.2.1.3]
  KV110_22395: long-chain-fatty-acid--CoA ligase [K01897; EC 6.2.1.3]
  KV110_23620: acyl--CoA ligase [K01897; EC 6.2.1.3]
  KV110_33070: long-chain-fatty-acid--CoA ligase [K01897; EC 6.2.1.3]
  KV110_34615: long-chain fatty acid--CoA ligase [K01897; EC 6.2.1.3]
  KV110_02330: Crp/Fnr family transcriptional regulator [K10914]
  KV110_21825: GTP cyclohydrolase II [K01497; EC 3.5.4.25]
  KV110_00525: DMT family transporter [K09936]
  KV110_02380: ABC transporter substrate-binding protein [K15580]
  KV110_14690: ABC transporter substrate-binding protein [K15580]
  KV110_31695: ABC transporter substrate-binding protein [K15580]
  KV110_32405: ABC transporter substrate-binding protein [K15580]
  KV110_32735: ABC transporter substrate-binding protein [K15580]
  KV110_02385: ABC transporter permease [K15581]
  KV110_02390: ABC transporter permease [K15582]
  KV110_02395: ABC transporter ATP-binding protein [K10823]
  KV110_12805: dipeptide ABC transporter ATP-binding protein [K10823]
  KV110_03560: peptide ABC transporter substrate-binding protein [K02035]
  KV110_11635: ABC transporter substrate-binding protein [K02035]
  KV110_12785: ABC transporter substrate-binding protein [K02035]
  KV110_12790: ABC transporter substrate-binding protein [K02035]
  KV110_27975: peptide-binding protein [K02035]
  KV110_36130: ABC transporter substrate-binding protein [K02035]
  KV110_03565: ABC transporter permease [K02033]
  KV110_11630: ABC transporter permease [K02033]
  KV110_12795: ABC transporter permease [K02033]
  KV110_36125: ABC transporter permease [K02033]
  KV110_03570: ABC transporter permease [K02034]
  KV110_11625: ABC transporter permease [K02034]
  KV110_12800: ABC transporter permease [K02034]
  KV110_36120: ABC transporter permease subunit [K02034]
  KV110_03575: ABC transporter ATP-binding protein [K02031]
  KV110_11620: ABC transporter ATP-binding protein [K02031]
  KV110_36115: ATP-binding cassette domain-containing protein [K02031]
  yidC (KV110_26075): membrane protein insertase YidC [K03217]
  yidC (KV110_41270): membrane protein insertase YidC [K03217]
  secE (KV110_37675): preprotein translocase subunit SecE [K03073]
  secG (KV110_27275): preprotein translocase subunit SecG [K03075]
  secY (KV110_04740): preprotein translocase subunit SecY [K03076]
  yajC (KV110_27990): preprotein translocase subunit YajC [K03210]
  secA (KV110_34040): preprotein translocase subunit SecA [K03070; EC 7.4.2.8]
  ftsY (KV110_30230): signal recognition particle-docking protein FtsY [K03110]
  ffh (KV110_30205): signal recognition particle protein [K03106; EC 3.6.5.4]
  KV110_12545: twin-arginine translocation signal domain-containing protein [K01114; EC 3.1.4.3]
  KV110_13675: phospholipase C, phosphocholine-specific [K01114; EC 3.1.4.3]
  KV110_21880: lantibiotic dehydratase [K20483; EC 3.13.2.4]
  KV110_21885: lanthionine synthetase C family protein [K20484; EC 3.13.2.4]
  KV110_21890: lanthionine synthetase C family protein [K20484; EC 3.13.2.4]
